Pathway: Selenocompound metabolism - Faucicola osloensis
KEGG pathway mos00450
Organism: Faucicola osloensis (Prokaryotes > Bacteria > other Gammaproteobacteria > Faucicola)
Derived from the reference map by orthology, which does not show that the pathway is active here.
Class: Metabolism > Metabolism of other amino acids

[Reactions]
* Selenate => Adenylyl selenate. ATP + Selenate <=> Diphosphate + Adenylyl selenate (R04929, EC 2.7.7.4). Catalysed by sulfate adenylyltransferase: sat (AXE82_01665).
* Selenohomocysteine => L-Selenomethionine. Selenohomocysteine + 5-Methyltetrahydropteroyltri-L-glutamate <=> L-Selenomethionine + Tetrahydropteroyltri-L-glutamate (R09365, EC 2.1.1.13, 2.1.1.14). Catalysed by 5-methyltetrahydrofolate--homocysteine methyltransferase: AXE82_05010; 5-methyltetrahydropteroyltriglutamate--homocysteine methyltransferase: AXE82_10630.
* L-Selenomethionine => Selenomethionyl-tRNA(Met). ATP + L-Selenomethionine + tRNA(Met) <=> AMP + Diphosphate + Selenomethionyl-tRNA(Met) (R04773, EC 6.1.1.10). Catalysed by methionyl-tRNA synthetase: metG (AXE82_10400).
* Selenite => Hydrogen selenide. Hydrogen selenide + 3 NADP+ + 3 H2O <=> Selenite + 3 NADPH + 5 H+ (R03596, EC 1.8.1.9). Catalysed by thioredoxin reductase (NADPH): AXE82_09105.
* Methylselenic acid => Methaneselenol. 2 NADPH + 2 H+ + Methylselenic acid <=> 2 NADP+ + 2 H2O + Methaneselenol (R09372, EC 1.8.1.9). Catalysed by thioredoxin reductase (NADPH): AXE82_09105.
